Pathway: Purine metabolism - Puribacter membranae HTMS3
KEGG pathway pmem00230
Organism: Puribacter membranae HTMS3
Derived from the reference map by orthology, which does not show that the pathway is active here.
Only part of this genome's gene assignments is listed here.
Class: Metabolism > Nucleotide metabolism

## Reactions
* 5'-Phosphoribosyl-N-formylglycinamide => 2-(Formamido)-N1-(5'-phosphoribosyl)acetamidine. ATP + 5'-Phosphoribosyl-N-formylglycinamide + L-Glutamine + H2O <=> ADP + Orthophosphate + 2-(Formamido)-N1-(5'-phosphoribosyl)acetamidine + L-Glutamate (R04463, EC 6.3.5.3). Catalysed by phosphoribosylformylglycinamidine synthase: purL (HTMS3_11260).
* 2-(Formamido)-N1-(5'-phosphoribosyl)acetamidine => Aminoimidazole ribotide. ATP + 2-(Formamido)-N1-(5'-phosphoribosyl)acetamidine <=> ADP + Orthophosphate + Aminoimidazole ribotide (R04208, EC 6.3.3.1). Catalysed by phosphoribosylformylglycinamidine cyclo-ligase: purM (HTMS3_03880).
* Xanthosine 5'-phosphate => GMP. ATP + Xanthosine 5'-phosphate + Ammonia <=> AMP + Diphosphate + GMP (R01230, EC 6.3.5.2). Catalysed by GMP synthase (glutamine-hydrolysing): guaA (HTMS3_01570).
* Xanthosine 5'-phosphate => GMP. ATP + Xanthosine 5'-phosphate + L-Glutamine + H2O <=> AMP + Diphosphate + GMP + L-Glutamate (R01231, EC 6.3.5.2). Catalysed by GMP synthase (glutamine-hydrolysing): guaA.

## Modules complete in this genome
* De novo purine biosynthesis, PRPP + glutamine => IMP (M00048)
